Tetrahydrofolate interconversion in Trichinella nelsoni

Class: One-carbon metabolism. Proteins placed by automatic annotation (unreviewed entries).

Member: glycine hydroxymethyltransferase (EC 2.1.2.1). Genes: mel-32 (T07_8801, A0A0V0SJ47)
  (6R)-5,10-methylene-5,6,7,8-tetrahydrofolate + glycine + H2O = (6S)-5,6,7,8-tetrahydrofolate + L-serine [RHEA:15481]
Member: methenyltetrahydrofolate cyclohydrolase (EC 3.5.4.9); formate--tetrahydrofolate ligase (EC 6.3.4.3). Genes: Mthfd1 (T07_3975, A0A0V0RXP5)
  (6R)-5,10-methenyltetrahydrofolate + H2O = (6R)-10-formyltetrahydrofolate + H(+) [RHEA:23700]
  (6S)-5,6,7,8-tetrahydrofolate + formate + ATP = (6R)-10-formyltetrahydrofolate + ADP + phosphate [RHEA:20221]
Other members. Genes: C06A8.1 (T07_9732, A0A0V0RJ30), mel-32 (T07_8801, A0A0V0SJ12)
